Ubiquinone and other terpenoid-quinone biosynthesis - Halorussus gelatinilyticus
KEGG pathway haxz00130
Organism: Halorussus gelatinilyticus (Prokaryotes > Archaea > Methanobacteriota > Halorussus)
Projected from a reference pathway through KEGG orthologs, so not all of it need apply to this organism.
Class: Metabolism > Metabolism of cofactors and vitamins

Menaquinone biosynthesis, chorismate (+ polyprenyl-PP) => menaquinol (module M00116, partly present)
(1) Chorismate <=> Isochorismate (R01717, EC 5.4.4.2). Catalysed by menaquinone-specific isochorismate synthase: M0R88_15240.
(2) Isochorismate => 2-Succinyl-5-enolpyruvyl-6-hydroxy-3-cyclohexene-1-carboxylate. Isochorismate + 2-Oxoglutarate <=> 2-Succinyl-5-enolpyruvyl-6-hydroxy-3-cyclohexene-1-carboxylate + CO2 (R08165, EC 2.2.1.9). Catalysed by 2-succinyl-5-enolpyruvyl-6-hydroxy-3-cyclohexene-1-carboxylate synthase: menD (M0R88_15235).
(3) 2-Succinyl-5-enolpyruvyl-6-hydroxy-3-cyclohexene-1-carboxylate => (1R,6R)-6-Hydroxy-2-succinylcyclohexa-2,4-diene-1-carboxylate. Reaction R08166. No gene is listed for this step.
(4) (1R,6R)-6-Hydroxy-2-succinylcyclohexa-2,4-diene-1-carboxylate => 2-Succinylbenzoate. 2-Succinylbenzoate + H2O <=> (1R,6R)-6-Hydroxy-2-succinylcyclohexa-2,4-diene-1-carboxylate (R04031, EC 4.2.1.113). Catalysed by o-succinylbenzoate synthase: menC (M0R88_15195).
(5) 2-Succinylbenzoate => 2-Succinylbenzoyl-CoA. ATP + 2-Succinylbenzoate + CoA <=> AMP + Diphosphate + 2-Succinylbenzoyl-CoA (R04030, EC 6.2.1.26). Catalysed by o-succinylbenzoate---CoA ligase: menE (M0R88_15190).
(6) 2-Succinylbenzoyl-CoA <=> 1,4-Dihydroxy-2-naphthoyl-CoA. 2-Succinylbenzoyl-CoA <=> 1,4-Dihydroxy-2-naphthoyl-CoA + H2O (R07263, EC 4.1.3.36). Catalysed by naphthoate synthase: M0R88_15220.
(7) 1,4-Dihydroxy-2-naphthoyl-CoA => 1,4-Dihydroxy-2-naphthoate. Reaction R07262. No gene is listed for this step.
(8) 1,4-Dihydroxy-2-naphthoate + all-trans-Polyprenyl diphosphate => Demethylmenaquinol. all-trans-Polyprenyl diphosphate + 1,4-Dihydroxy-2-naphthoate <=> Demethylmenaquinol + Diphosphate + CO2 (R10757, EC 2.5.1.74). Catalysed by 1,4-dihydroxy-2-naphthoate polyprenyltransferase: M0R88_15200.
(9) Demethylmenaquinol => Menaquinol. Reaction R09736. No gene is listed for this step.
